Organism: Ananas comosus
Source: MapMan bin assignment (PLAZA 5.0)

Genes assigned to this bin (2):
- LOC109723452 (aspartokinase 2, chloroplastic-like)
- Aco015074

MapMan bin: Amino acid metabolism > biosynthesis > aspartate family > aspartate-derived amino acids > aspartate kinase
Identifier: 4.1.2.2.1
Parent bin: Amino acid metabolism > biosynthesis > aspartate family > aspartate-derived amino acids
